Glycerol degradation via glycerol kinase pathway in Otolemur garnettii

Class: Polyol metabolism. Proteins placed by automatic annotation (unreviewed entries).

Other members. Genes: ENSOGAG00000016952.2 (H0XGH2), GK2 (H0XH80)
